Organism: Homo sapiens
Modification: phosphorylation
Evidence: text mining, prediction, high-throughput screens or automatic expansion of pathway diagrams; not curated as such by hand; the effect may be indirect

Proteins and sites reported downstream:
- SRC: Tyr419 [REACH; PMID 30268477]

Upstream protein: ITGB1
Protein name: Integrin beta-1